Benzoate degradation - Neisseria sp. KEM232
KEGG pathway nek00362
Organism: Neisseria sp. KEM232 (Prokaryotes > Bacteria > Betaproteobacteria > Neisseria)
The steps and any description are KEGG's general ones. This genome's genes are matched to them by orthology.
Class: Metabolism > Xenobiotics biodegradation and metabolism

Reactions
  2-Oxo-2,3-dihydrofuran-5-acetate => 3-Oxoadipate. 2-Oxo-2,3-dihydrofuran-5-acetate + H2O <=> 3-Oxoadipate (R02991, EC 3.1.1.24). Catalysed by 3-oxoadipate enol-lactonase: CGZ77_06995.
  Cyclohexane-1-carboxylate => trans-4-Hydroxycyclohexanecarboxylate. Cyclohexane-1-carboxylate + 2 Reduced ferredoxin + Oxygen + 2 H+ <=> trans-4-Hydroxycyclohexanecarboxylate + 2 Oxidized ferredoxin + H2O (R13327, EC 1.14.15.40). Catalysed by ferredoxin, 2Fe-2S: fdx (CGZ77_04375).
